Organism: Parerythrobacter jejuensis. Proteins placed by automatic annotation (unreviewed entries).

Sub-pathway: heme O from protoheme
Step 1 of 1: heme o synthase (EC 2.5.1.141). Genes: ctaB (GRI94_08350, A0A845AM19)
  heme b + (2E,6E)-farnesyl diphosphate + H2O = Fe(II)-heme o + diphosphate [RHEA:28070]

Pathway: heme O biosynthesis (porphyrin-containing compound metabolism) in Parerythrobacter jejuensis.
